UMP biosynthesis via salvage pathway in Clostridium sulfidigenes

Class: Pyrimidine metabolism. Proteins placed by automatic annotation (unreviewed entries).

Sub-pathway: UMP from uracil
Step 1 of 1: uracil phosphoribosyltransferase (EC 2.4.2.9). Genes: upp (IO99_17180, A0A084J7R7)
  UMP + diphosphate = 5-phospho-alpha-D-ribose 1-diphosphate + uracil [RHEA:13017]

Sub-pathway: UMP from uridine
Step 1 of 1: uridine/cytidine kinase (EC 2.7.1.48). Genes: udk (IO99_11280, A0A084JAX8)
  uridine + ATP = UMP + ADP + H(+) [RHEA:16825]
  cytidine + ATP = CMP + ADP + H(+) [RHEA:24674]
